EMBL GEMs Amorphus coralli DSM 19760: Alternate Carbon Metabolism
Organism: Amorphus coralli DSM 19760
106 reactions and 83 genes.
The model file names no subsystems; reactions are grouped by the subsystem or pathway that their identifiers have in BiGG, VMH, KEGG or MetaCyc, so a group may be only a fragment of its pathway.

reaction | equation | compartment | EC | gene rule | PMID
2-dehydro-D-gluconate reductase (NADH) | H+ + Nicotinamide adenine dinucleotide - reduced + 2-Dehydro-D-gluconate -> D-Gluconate + Nicotinamide adenine dinucleotide | cytosol | - | WP_018699379.1 | -
5-dehydro-D-gluconate reductase | 5-Dehydro-D-gluconate + H+ + Nicotinamide adenine dinucleotide phosphate - reduced <-> D-Gluconate + Nicotinamide adenine dinucleotide phosphate | cytosol | 1.1.1.69 | WP_018699731.1 | -
2-dehydro-D-gluconate reductase (NADPH) | H+ + Nicotinamide adenine dinucleotide phosphate - reduced + 2-Dehydro-D-gluconate -> D-Gluconate + Nicotinamide adenine dinucleotide phosphate | cytosol | 1.1.1.215 | WP_018699379.1 | -
2hh24dd hydratase | H2O + 2-Hydroxyhepta-2-4-dienedioate -> 2,4-Dihydroxyhept-2-enedioate | cytosol | - | WP_018701057.1 | -
2,4-dihydroxyhept-2-ene-1,7-dioic acid aldolase | 2,4-Dihydroxyhept-2-enedioate -> Pyruvate + Succinic semialdehyde | cytosol | 4.1.2.52 | WP_018697778.1 or (WP_018697778.1 and WP_018699304.1) | -
Methylisocitrate lyase | Methylisocitrate <-> Pyruvate + Succinate | cytosol | 4.1.3.30 | WP_018700904.1 | -
3-hydroxycinnamate hydroxylase | 3-hydroxycinnamic acid + H+ + Nicotinamide adenine dinucleotide - reduced + O2 -> 2,3-dihydroxicinnamic acid + H2O + Nicotinamide adenine dinucleotide | cytosol | 1.14.13.127 | WP_018697805.1 | -
2,3-dihydroxycinnamate 1,2-dioxygenase | 2,3-dihydroxicinnamic acid + O2 -> H+ + 2-hydroxy-6-ketononatrienedioate | cytosol | 1.13.11.16 | WP_018699673.1 | -
2-hydroxy-6-ketononotrienedioate hydrolase | H2O + 2-hydroxy-6-ketononatrienedioate -> Fumarate + H+ + 2-Oxopent-4-enoate | cytosol | 3.7.1.14 | WP_018697629.1 | -
2-oxopent-4-enoate hydratase | H2O + 2-Oxopent-4-enoate -> 4-Hydroxy-2-oxopentanoate | cytosol | 4.2.1.80 | WP_018701057.1 | -
4-hydroxy-2-oxopentanoate aldolase | 4-Hydroxy-2-oxopentanoate -> Acetaldehyde + Pyruvate | cytosol | 4.1.3.39 | - | -
Aldehyde dehydrogenase (acetaldehyde, NAD) | Acetaldehyde + H2O + Nicotinamide adenine dinucleotide -> Acetate + 2 H+ + Nicotinamide adenine dinucleotide - reduced | cytosol | 1.2.1.5 | WP_018697648.1 or WP_018697851.1 or WP_018700201.1 or WP_018700374.1 or WP_083923561.1 | -
3-(3-hydroxy-phenyl)propionate hydroxylase | 3-(3-hydroxy-phenyl)propionate + H+ + Nicotinamide adenine dinucleotide - reduced + O2 -> 3-(2,3-Dihydroxyphenyl)propanoate + H2O + Nicotinamide adenine dinucleotide | cytosol | 1.14.13.127 | WP_018697805.1 | -
2,3-dihydroxypheylpropionate 1,2-dioxygenase | 3-(2,3-Dihydroxyphenyl)propanoate + O2 -> H+ + 2-Hydroxy-6-oxonona-2,4-diene-1,9-dioate | cytosol | 1.13.11.16 | WP_018699673.1 | -
2-hydroxy-6-ketonona-2,4-dienedioic acid hydrolase | H2O + 2-Hydroxy-6-oxonona-2,4-diene-1,9-dioate -> H+ + 2-Oxopent-4-enoate + Succinate | cytosol | 3.7.1.14 | WP_018697629.1 | -
Arabinose-5-phosphate isomerase | D-Ribulose 5-phosphate <-> D-Arabinose 5-phosphate | cytosol | 5.3.1.13 | WP_018698691.1 | -
N-acetylmuramate 6-phosphate hydrolase | N-acetylmuramate 6-phosphate + H2O -> N-Acetyl-D-glucosamine 6-phosphate + D-Lactate | cytosol | 4.2.1.126 | - | -
N-acetylmannosamine 6-phosphate epimerase | N-Acetyl-D-mannosamine 6-phosphate <-> N-Acetyl-D-glucosamine 6-phosphate | cytosol | 5.1.3.9 | - | -
N-Acetylneuraminate lyase | N-Acetylneuraminate -> N-Acetyl-D-mannosamine + Pyruvate | cytosol | 4.1.3.3 | - | -
N-acetyl-D-mannosamine kinase | N-Acetyl-D-mannosamine + ATP -> N-Acetyl-D-mannosamine 6-phosphate + ADP + H+ | cytosol | 2.7.1.60 | - | -
Alcohol dehydrogenase (methanol) | Methanol + Nicotinamide adenine dinucleotide <-> Formaldehyde + H+ + Nicotinamide adenine dinucleotide - reduced | cytosol | 1.1.1.244 | WP_018698546.1 | -
Alcohol dehydrogenase (glycerol) | D-Glyceraldehyde + H+ + Nicotinamide adenine dinucleotide - reduced <-> Glycerol + Nicotinamide adenine dinucleotide | cytosol | 1.1.1.72 | WP_018698546.1 or WP_018700677.1 | -
Glycerol kinase | ATP + Glycerol -> ADP + Glycerol 3-phosphate + H+ | cytosol | 2.7.1.30 | WP_018698933.1 | -
Glycerol-3-phosphate dehydrogenase (NADP) | Glycerol 3-phosphate + Nicotinamide adenine dinucleotide phosphate <-> Dihydroxyacetone phosphate + H+ + Nicotinamide adenine dinucleotide phosphate - reduced | cytosol | 1.1.1.94 | WP_018700089.1 | -
Alcohol dehydrogenase (butanol) | Nicotinamide adenine dinucleotide + Butanol <-> Butanal + H+ + Nicotinamide adenine dinucleotide - reduced | cytosol | 1.1.1, 1.1.1.- | WP_018698546.1 | -
Aldehyde dehydrogenase (butanal, NAD) | Butanal + H2O + Nicotinamide adenine dinucleotide -> Butyrate (n-C4:0) + 2 H+ + Nicotinamide adenine dinucleotide - reduced | cytosol | - | WP_018697648.1 or WP_018700374.1 | -
Aldehyde dehydrogenase (phenylacetaldehyde, NAD) | H2O + Nicotinamide adenine dinucleotide + Phenylacetaldehyde <-> 2 H+ + Nicotinamide adenine dinucleotide - reduced + Phenylacetic acid | cytosol | 1.2.1.5 | WP_018700201.1 | -
Phenylacetate-CoA ligase | ATP + Coenzyme A + Phenylacetic acid -> AMP + Phenylacetyl-CoA + Diphosphate | cytosol | 6.2.1.30 | WP_018697664.1 or WP_018699178.1 or WP_018701179.1 | -
Ring 1,2-phenylacetyl-CoA epoxidase (NADPH) | H+ + Nicotinamide adenine dinucleotide phosphate - reduced + O2 + Phenylacetyl-CoA -> H2O + Nicotinamide adenine dinucleotide phosphate + Ring 1,2-epoxyphenylacetyl-CoA | cytosol | - | - | -
Ring 1,2-epoxyphenylacetyl-CoA isomerase (oxepin-CoA forming) | Ring 1,2-epoxyphenylacetyl-CoA <-> 2-oxepin-2(3H)-ylideneacetyl-CoA | cytosol | - | WP_018697666.1 | -
Oxepin-CoA hydrolase/ 3-oxo-5,6-dehydrosuberyl-CoA semialdehyde dehydrogenase (NADP+) | 2-oxepin-2(3H)-ylideneacetyl-CoA + 2 H2O + Nicotinamide adenine dinucleotide phosphate -> 3-oxo-5,6-dehydrosuberyl-CoA + 2 H+ + Nicotinamide adenine dinucleotide phosphate - reduced | cytosol | - | WP_018700695.1 | -
3-oxo-5,6-dehydrosuberyl-CoA thiolase | 3-oxo-5,6-dehydrosuberyl-CoA + Coenzyme A -> 2,3-dehydroadipyl-CoA + Acetyl-CoA | cytosol | 2.3.1.223 | WP_018697666.1 and WP_018700771.1 | -
2,3-dehydroadipyl-CoA hydratase | 2,3-dehydroadipyl-CoA + H2O <-> (3S)-3-Hydroxyadipyl-CoA | cytosol | 4.2.1.17 | WP_018698865.1 or WP_018700693.1 | -
3-hydroxyadipyl-CoA dehydrogenase (NAD+) | (3S)-3-Hydroxyadipyl-CoA + Nicotinamide adenine dinucleotide <-> H+ + Nicotinamide adenine dinucleotide - reduced + 3-Oxoadipyl-CoA | cytosol | 1.1.1.35 | - | -
Allantoate amidohydrolase | Allantoate + 2 H+ + 2 H2O -> CO2 + 2 Ammonium + (-)-Ureidoglycolate | cytosol | 3.5.3.9 | WP_018699303.1 | -
Altronate hydrolase | D-Altronate -> 2-Dehydro-3-deoxy-D-gluconate + H2O | cytosol | 4.2.1.7 | WP_018698652.1 | -
2-dehydro-3-deoxygluconokinase | 2-Dehydro-3-deoxy-D-gluconate + ATP -> 2-Dehydro-3-deoxy-D-gluconate 6-phosphate + ADP + H+ | cytosol | 2.7.1.45 | WP_018699732.1 | -
L-fucose isomerase | D Arabinose <-> D-Ribulose | cytosol | 5.3.1.3 | WP_040400801.1 | -
L-arabinose isomerase | L-Arabinose <-> L-Ribulose | cytosol | 5.3.1.4 | - | -
L-ribulokinase (L-ribulose) | ATP + L-Ribulose -> ADP + H+ + L-Ribulose 5-phosphate | cytosol | 2.7.1.16 | - | -
L-ribulose-phosphate 4-epimerase | L-Ribulose 5-phosphate <-> D-Xylulose 5-phosphate | cytosol | 5.1.3.4 | WP_018699822.1 | -
3,5-cyclic-nucleotide phosphodiesterase | H2O + Cyclic diguanosine monophosphate -> H+ + 5-Phosphoguanylyl(3->5)guanosine | cytosol | - | WP_018699282.1 or WP_018700803.1 or WP_051089818.1 or WP_083923502.1 or WP_083923621.1 | -
Glycerol-2-phosphate phosphatase | Glycerol 2-phosphate + H2O -> Glycerol + Phosphate | cytosol | 3.1.3.19 | WP_018698943.1 | -
Galactarate dehydratase | D-Galactarate -> 5-Dehydro-4-deoxy-D-glucarate + H2O | cytosol | 4.2.1.42 | WP_018698651.1 | -
5-dehydro-4-deoxyglucarate aldolase | 5-Dehydro-4-deoxy-D-glucarate -> 2-Hydroxy-3-oxopropanoate + Pyruvate | cytosol | 4.1.2.20 | WP_018697778.1 | -
Hydroxypyruvate isomerase | Hydroxypyruvate <-> 2-Hydroxy-3-oxopropanoate | cytosol | 5.3.1.22 | WP_083923504.1 | -
Tartronate semialdehyde reductase | 2-Hydroxy-3-oxopropanoate + H+ + Nicotinamide adenine dinucleotide - reduced <-> (R)-Glycerate + Nicotinamide adenine dinucleotide | cytosol | 1.1.1.60 | WP_018701342.1 or WP_051089668.1 | -
L-galactonate oxidoreductase | L-Galactonate + Nicotinamide adenine dinucleotide -> H+ + Nicotinamide adenine dinucleotide - reduced + D-Tagaturonate | cytosol | 1.1.1. | WP_018700365.1 | -
Tagaturonate reductase | D-Altronate + Nicotinamide adenine dinucleotide <-> H+ + Nicotinamide adenine dinucleotide - reduced + D-Tagaturonate | cytosol | 1.1.1.58 | - | -
Glucuronate isomerase (D-glucuronate) | D-Glucuronate <-> D-Fructuronate | cytosol | 5.3.1.12 | - | -
Mannonate oxidoreductase | D-Mannonate + Nicotinamide adenine dinucleotide <-> D-Fructuronate + H+ + Nicotinamide adenine dinucleotide - reduced | cytosol | 1.1.1.57 | WP_018699543.1 | -
Hexokinase (D-fructose:ATP) | ATP + D-Fructose -> ADP + D-Fructose 6-phosphate + H+ | cytosol | 2.7.1.4 | WP_018699537.1 or WP_018699732.1 | -
Mannose-6-phosphate isomerase | D-Mannose 6-phosphate <-> D-Fructose 6-phosphate | cytosol | 5.3.1.8 | WP_026319246.1 | -
Hydroxypyruvate reductase (NADH) | H+ + Hydroxypyruvate + Nicotinamide adenine dinucleotide - reduced -> (R)-Glycerate + Nicotinamide adenine dinucleotide | cytosol | 1.1.1.81 | WP_018698622.1 or WP_018698646.1 or WP_018699379.1 or WP_018700401.1 or WP_018700905.1 or WP_018701340.1 | -
Hydroxypyruvate reductase (NADPH) | H+ + Hydroxypyruvate + Nicotinamide adenine dinucleotide phosphate - reduced -> (R)-Glycerate + Nicotinamide adenine dinucleotide phosphate | cytosol | 1.1.1.81 | WP_018698622.1 or WP_018699379.1 or WP_018700905.1 | -
Ketoinositol reductase | Myo-Inositol + Nicotinamide adenine dinucleotide phosphate <-> H+ + Nicotinamide adenine dinucleotide phosphate - reduced + 2-Inosose | cytosol | - | WP_083923671.1 | -
B-galactosidase | H2O + Lactose -> D-Galactose + D-Glucose | cytosol | 3.2.1.23 | WP_018701282.1 | -
Galactokinase | ATP + D-Galactose <-> ADP + Alpha-D-Galactose 1-phosphate + H+ | cytosol | 2.7.1.6 | - | -
UDPglucose--hexose-1-phosphate uridylyltransferase | Alpha-D-Galactose 1-phosphate + UDPglucose <-> D-Glucose 1-phosphate + UDPgalactose | cytosol | 2.7.7.12 | - | -
Phosphoglucomutase | D-Glucose 1-phosphate <-> D-Glucose 6-phosphate | cytosol | 5.4.2.5 | WP_018700167.1 | -
Alpha,alpha-trehalose-phosphate synthase (UDP-forming) | D-Glucose 6-phosphate + UDPglucose -> H+ + Alpha,alpha'-Trehalose 6-phosphate + UDP | cytosol | 2.4.1.15 | WP_018700287.1 | -
Trehalose-6-phosphate hydrolase | H2O + Alpha,alpha'-Trehalose 6-phosphate -> D-Glucose 6-phosphate + D-Glucose | cytosol | 3.2.1.93 | WP_018700709.1 | -
Trehalose-phosphatase | H2O + Alpha,alpha'-Trehalose 6-phosphate -> Phosphate + Trehalose | cytosol | 3.1.3.12 | WP_018700285.1 or WP_018700287.1 | -
Maltose trehalose isomerase | Trehalose <-> Maltose | cytosol | 5.4.99.16 | WP_018700708.1 | -
Amylomaltase (maltotriose) | Maltose + Maltotriose -> D-Glucose + Maltotetraose | cytosol | 2.4.1.25 | - | -
Amylomaltase (maltotetraose) | Maltose + Maltotetraose -> D-Glucose + Maltopentaose | cytosol | 2.4.1.25 | - | -
Amylomaltase (maltopentaose) | Maltose + Maltopentaose -> D-Glucose + Maltohexaose | cytosol | 2.4.1.25 | - | -
Amylomaltase (maltohexaose) | Maltose + Maltohexaose -> D-Glucose + Maltoheptaose | cytosol | 2.4.1.25 | - | -
Maltooligosyltrehalose synthase (maltoheptaose) | Maltoheptaose -> Maltopentaosyltrehalose | cytosol | - | WP_018700704.1 | -
Maltooligosyltrehalose trehalohydrolase (maltopentaosyltrehalose) | H2O + Maltopentaosyltrehalose -> Maltopentaose + Trehalose | cytosol | - | WP_026319151.1 | -
Maltooligosyltrehalose synthase (maltopentaose) | Maltopentaose -> Maltotriosyltrehalose | cytosol | - | WP_018700704.1 | -
Maltooligosyltrehalose trehalohydrolase (maltotriosyltrehalose) | H2O + Maltotriosyltrehalose -> Maltotriose + Trehalose | cytosol | - | WP_026319151.1 | -
Maltooligosyltrehalose synthase (maltohexaose) | Maltohexaose -> Maltotetraosyltrehalose | cytosol | - | WP_018700704.1 | -
Maltooligosyltrehalose trehalohydrolase (maltotetraosyltrehalose) | H2O + Maltotetraosyltrehalose -> Maltotetraose + Trehalose | cytosol | - | WP_026319151.1 | -
Maltooligosyltrehalose synthase (maltotetraose) | Maltotetraose -> Maltosyltrehalose | cytosol | - | WP_018700704.1 | -
Maltooligosyltrehalose trehalohydrolase (maltosyltrehalose) | H2O + Maltosyltrehalose -> Maltose + Trehalose | cytosol | - | WP_026319151.1 | -
UDPglucose 4-epimerase | UDPglucose <-> UDPgalactose | cytosol | 5.1.3.2 | WP_018698720.1 or WP_083923703.1 | -
B-galactosidase | H2O + Lactose -> D-Galactose + D-Glucose | periplasm | 3.2.1.23 | WP_018701282.1 | -
Lactaldehyde dehydrogenase | H2O + L-Lactaldehyde + Nicotinamide adenine dinucleotide -> 2 H+ + L-Lactate + Nicotinamide adenine dinucleotide - reduced | cytosol | 1.2.1.22 | WP_018697648.1 or WP_018700374.1 or WP_018700677.1 | -
Lacaldehyde reductase (S-propane-1,2-diol forming) | H+ + L-Lactaldehyde + Nicotinamide adenine dinucleotide - reduced <-> (S)-Propane-1,2-diol + Nicotinamide adenine dinucleotide | cytosol | 1.1.1.77 | WP_018698546.1 | -
Malate decarboxylating oxidoreductase (decarboxylating) | D-Malate + Nicotinamide adenine dinucleotide -> CO2 + Nicotinamide adenine dinucleotide - reduced + Pyruvate | cytosol | 1.1.1.83 | WP_018700731.1 | -
Methylmalonyl-CoA mutase | Succinyl-CoA -> (S)-Methylmalonyl-CoA | cytosol | - | WP_018700575.1 | -
Methylmalonyl-CoA decarboxylase | H+ + (S)-Methylmalonyl-CoA -> CO2 + Propanoyl-CoA | cytosol | 4.1.1.9 | - | -
2-methylcitrate synthase | H2O + Oxaloacetate + Propanoyl-CoA -> 2-Methylcitrate + Coenzyme A + H+ | cytosol | 2.3.3.5 | - | -
2-methylcitrate dehydratase | 2-Methylcitrate -> Cis-2-Methylaconitate + H2O | cytosol | 4.2.1.79 | - | -
2-methylisocitrate dehydratase | Cis-2-Methylaconitate + H2O <-> Methylisocitrate | cytosol | 4.2.1.99 | WP_018698784.1 | -
Pyruvate synthase | 2-Oxobutanoate + Coenzyme A + Ferredoxin (oxidized form 4:2) <-> CO2 + H+ + Propanoyl-CoA + Ferredoxin (reduced form 4:2) | cytosol | - | - | -
3-methyl-2-oxopentanoate dehydrogenase (ferredoxin) | (S)-3-Methyl-2-oxopentanoate + Coenzyme A + Ferredoxin (oxidized form 4:2) <-> CO2 + H+ + 2-Methylbutanoyl-CoA + Ferredoxin (reduced form 4:2) | cytosol | - | - | -
Phosphate acetyltransferase | Phosphate + Propanoyl-CoA -> Coenzyme A + Propanoyl phosphate | cytosol | 2.3.1.8 | - | -
Propionate kinase | ADP + Propanoyl phosphate <-> ATP + Propionate (n-C3:0) | cytosol | 2.7.2.15 | WP_018700285.1 or WP_018700886.1 | -
Acetate-CoA ligase (ADP-forming) | ATP + Coenzyme A + Propionate (n-C3:0) -> ADP + Phosphate + Propanoyl-CoA | cytosol | 6.2.1.13 | WP_018700105.1 | -
Methylmalonyl-CoA epimerase | (R)-Methylmalonyl-CoA <-> (S)-Methylmalonyl-CoA | cytosol | 5.1.99.1 | WP_018698210.1 or WP_018700183.1 | -
Methylmalonyl-CoA mutase | Succinyl-CoA -> (R)-Methylmalonyl-CoA | cytosol | 5.4.99.2 | WP_018700575.1 or (WP_018698584.1 and WP_018698585.1) | -
D-mannonate hydrolyase | D-Mannonate -> 2-Dehydro-3-deoxy-D-gluconate + H2O | cytosol | 4.2.1.8 | - | -
Phosphoglycolate phosphatase | 2-Phosphoglycolate + H2O -> Glycolate + Phosphate | cytosol | 3.1.3.18 | WP_018697793.1 or WP_018698458.1 or WP_018698576.1 | -
Glycolate oxidase | Glycolate + Ubiquinone-8 -> Glyoxylate + Ubiquinol-8 | cytosol | - | (WP_018698891.1 and WP_040400649.1) or (WP_018698888.1 and WP_018698891.1 and WP_040400649.1) | -
Glycolate oxidase | Glycolate + Menaquinone 8 -> Glyoxylate + Menaquinol 8 | cytosol | - | (WP_018698891.1 and WP_040400649.1) or (WP_018698888.1 and WP_018698891.1 and WP_040400649.1) | -
Glycolate oxidase | 2-Demethylmenaquinone 8 + Glycolate -> 2-Demethylmenaquinol 8 + Glyoxylate | cytosol | - | (WP_018698891.1 and WP_040400649.1) or (WP_018698888.1 and WP_018698891.1 and WP_040400649.1) | -
Phosphomannomutase | D-Mannose 1-phosphate <-> D-Mannose 6-phosphate | cytosol | 5.4.2.8 | WP_018698629.1 or WP_026319246.1 | -
Ribokinase | ATP + D-Ribose -> ADP + H+ + Alpha-D-Ribose 5-phosphate | cytosol | 2.7.1.15 | WP_018698202.1 | -
Xylose isomerase | D-Xylose <-> D-Xylulose | cytosol | 5.3.1.5 | - | -
Xylulokinase | ATP + D-Xylulose -> ADP + H+ + D-Xylulose 5-phosphate | cytosol | 2.7.1.17 | WP_018699544.1 | -
Gamma-glutamyl-gamma aminobutyric acid dehydrogenase | Gamma-glutamyl-gamma-butyraldehyde + H2O + Nicotinamide adenine dinucleotide phosphate <-> Gamma-glutamyl-gamma aminobutyric acid + 2 H+ + Nicotinamide adenine dinucleotide phosphate - reduced | cytosol | 1.2.1.- | WP_018700201.1 | -
Gamma-glutamyl-gamma-aminobutyric acid hydrolase | Gamma-glutamyl-gamma aminobutyric acid + H2O -> 4-Aminobutanoate + L-Glutamate | cytosol | 3.5.1.94 | WP_018699202.1 | -
Gamma glutamyl putrescine synthase | ATP + L-Glutamate + Putrescine -> ADP + Gamma-glutamyl-putrescine + H+ + Phosphate | cytosol | 6.3.1.11 | WP_018700028.1 | -
Gamma glutamyl putrescine oxidase | Gamma-glutamyl-putrescine + H2O + O2 -> Gamma-glutamyl-gamma-butyraldehyde + Hydrogen peroxide + Ammonium | cytosol | - | WP_018700031.1 | -

Genes: WP_018699379.1, WP_018701057.1, WP_018697805.1, WP_018699731.1, WP_018698691.1, WP_018700105.1, WP_018698546.1, WP_018700677.1, WP_018700201.1, WP_018697648.1, WP_018697851.1, WP_018700374.1, WP_083923561.1, WP_018699303.1, WP_018698652.1, WP_040400801.1, WP_018699282.1, WP_018700803.1, WP_051089818.1, WP_083923502.1, WP_083923621.1, WP_018699732.1, WP_018698865.1, WP_018700693.1, WP_018699673.1, WP_018697778.1, WP_018699304.1, WP_018698943.1, WP_018700089.1, WP_018698651.1, WP_018700365.1, WP_018699202.1, WP_018700031.1, WP_018700028.1, WP_018698891.1, WP_040400649.1, WP_018698888.1, WP_018698933.1, WP_018699537.1, WP_018697629.1, WP_083923504.1, WP_018698622.1, WP_018698646.1, WP_018700401.1, WP_018700905.1, WP_018701340.1, WP_083923671.1, WP_018701282.1, WP_018700731.1, WP_026319246.1, WP_018699543.1, WP_018700904.1, WP_018698784.1, WP_018698210.1, WP_018700183.1, WP_018700575.1, WP_018698584.1, WP_018698585.1, WP_026319151.1, WP_018700704.1, WP_018700708.1, WP_018700695.1, WP_018697666.1, WP_018700771.1, WP_018697664.1, WP_018699178.1, WP_018701179.1, WP_018697793.1, WP_018698458.1, WP_018698576.1, WP_018700167.1, WP_018698629.1, WP_018700285.1, WP_018700886.1, WP_018698202.1, WP_018699822.1, WP_018700709.1, WP_018700287.1, WP_018701342.1, WP_051089668.1, WP_018698720.1, WP_083923703.1, WP_018699544.1